Organism: Penicillium oxalicum 114-2. Proteins placed by automatic annotation (unreviewed entries).

Sub-pathway: (R)-lactate from methylglyoxal
Step 1 of 2: lactoylglutathione lyase (EC 4.4.1.5). Genes: PDE_08923 (S7ZYS8)
  (R)-S-lactoylglutathione = methylglyoxal + glutathione [RHEA:19069]
Step 2 of 2: hydroxyacylglutathione hydrolase (EC 3.1.2.6). Genes: PDE_04388 (S7ZGN4)
  an S-(2-hydroxyacyl)glutathione + H2O = a 2-hydroxy carboxylate + glutathione + H(+) [RHEA:21864]

Pathway: methylglyoxal degradation (secondary metabolite metabolism) in Penicillium oxalicum 114-2.
